Secondary metabolism > terpenoids > isoprenyl diphosphate biosynthesis
Oryza sativa Japonica Group, MapMan bin assignment (MapMan store resource 541)

Identifier: 9.1.3
Parent bin: Secondary metabolism > terpenoids
Child terms with annotated genes: Secondary metabolism > terpenoids > isoprenyl diphosphate biosynthesis > geranyl diphosphate synthase complex (1); Secondary metabolism > terpenoids > isoprenyl diphosphate biosynthesis > farnesyl diphosphate synthase (5); Secondary metabolism > terpenoids > isoprenyl diphosphate biosynthesis > isoprenyl diphosphate synthase (IDS) (3)

Secondary metabolism > terpenoids > isoprenyl diphosphate biosynthesis > geranyl diphosphate synthase complex (1):
- LOC4330260 (heterodimeric geranylgeranyl pyrophosphate synthase small subunit, chloroplastic)

Secondary metabolism > terpenoids > isoprenyl diphosphate biosynthesis > farnesyl diphosphate synthase (5):
- LOC4323892 (farnesyl pyrophosphate synthase)
- LOC4324245 (farnesyl pyrophosphate synthase)
- LOC4337260 (farnesyl pyrophosphate synthase)
- LOC4337261 (farnesyl pyrophosphate synthase)
- LOC4339489 (farnesyl pyrophosphate synthase)

Secondary metabolism > terpenoids > isoprenyl diphosphate biosynthesis > isoprenyl diphosphate synthase (IDS) (3):
LOC4343721, LOC4330260, LOC9272383
